Protein homeostasis > ubiquitin-proteasome system > ubiquitin-fold protein deconjugation > SUMO deconjugation > protease (OTS)
Durio zibethinus, MapMan bin assignment (PLAZA 5.0)

Identifier: 19.2.3.2.3
Parent bin: Protein homeostasis > ubiquitin-proteasome system > ubiquitin-fold protein deconjugation > SUMO deconjugation

Genes assigned to this bin (1):
- Duzib248G1000
